PpGpp biosynthesis in Streptomyces harbinensis

Class: Purine metabolism. Proteins placed by automatic annotation (unreviewed entries).

Sub-pathway: ppGpp from GTP
Step 1 of 2: GTP diphosphokinase (EC 2.7.6.5). Genes: SAMN05444716_102402 (A0A1I6QWZ3)
  GTP + ATP = guanosine 3'-diphosphate 5'-triphosphate + AMP [RHEA:22088]
